# Propanoate metabolism - Clostridium argentinense
KEGG pathway carg00640
Organism: Clostridium argentinense (Prokaryotes > Bacteria > Clostridia > Clostridium)
Projected from a reference pathway through KEGG orthologs, so not all of it need apply to this organism.
Class: Metabolism > Carbohydrate metabolism

Reactions:
* Propanoyl-CoA <=> Propenoyl-CoA. Electron-transferring flavoprotein + Propanoyl-CoA <=> Reduced electron-transferring flavoprotein + Propenoyl-CoA (R04432, EC 1.3.8.1). Catalysed by butyryl-CoA dehydrogenase: RSJ17_19860.
* Propanoyl-CoA => 2-Oxobutanoate. 2 Oxidized ferredoxin + 2-Oxobutanoate + CoA <=> 2 Reduced ferredoxin + Propanoyl-CoA + CO2 + 2 H+ (R01199, EC 1.2.7.1). Catalysed by pyruvate ferredoxin oxidoreductase alpha subunit: porA (RSJ17_19505); pyruvate ferredoxin oxidoreductase beta subunit: RSJ17_19500; pyruvate ferredoxin oxidoreductase delta subunit: RSJ17_19510; pyruvate ferredoxin oxidoreductase gamma subunit: RSJ17_19515.
* Propanoyl phosphate <=> Propanoyl-CoA. Propanoyl-CoA + Orthophosphate <=> Propanoyl phosphate + CoA (R00921, EC 2.3.1.8). Catalysed by phosphate acetyltransferase: RSJ17_14830; putative phosphotransacetylase: RSJ17_13560.
* 2-Oxobutanoate <=> Propanoyl-CoA. 2-Oxobutanoate + CoA <=> Propanoyl-CoA + Formate (R06987, EC 2.3.1.54). Catalysed by formate C-acetyltransferase: RSJ17_09270.
* Enzyme N6-(dihydrolipoyl)lysine => Enzyme N6-(lipoyl)lysine. Enzyme N6-(dihydrolipoyl)lysine + NAD+ <=> Enzyme N6-(lipoyl)lysine + NADH + H+ (R07618, EC 1.8.1.4). Catalysed by dihydrolipoyl dehydrogenase: RSJ17_08750.
* Propanoate <=> Propanoyl-CoA. Acetyl-CoA + Propanoate <=> Acetate + Propanoyl-CoA (R00928, EC 2.8.3.1). Catalysed by propionate CoA-transferase: RSJ17_19060.
* Propanoate <=> Propanoyl phosphate. ATP + Propanoate <=> ADP + Propanoyl phosphate (R01353, EC 2.7.2.1). Catalysed by acetate kinase: RSJ17_14825.
* Acetyl-CoA => Malonyl-CoA. ATP + Acetyl-CoA + HCO3- <=> ADP + Orthophosphate + Malonyl-CoA (R00742, EC 6.4.1.2). Catalysed by acetyl-CoA carboxylase, biotin carboxylase subunit: RSJ17_01830; acetyl-CoA carboxylase carboxyl transferase subunit alpha: RSJ17_01840; acetyl-CoA carboxylase carboxyl transferase subunit beta: RSJ17_01835; acetyl-CoA carboxylase biotin carboxyl carrier protein: RSJ17_01820.
* 2-Hydroxybutanoic acid <=> 2-Oxobutanoate. 2-Hydroxybutanoic acid + NAD+ <=> 2-Oxobutanoate + NADH + H+ (R01000, EC 1.1.1.27). Catalysed by L-lactate dehydrogenase: RSJ17_06980.
* Glycerone phosphate => Methylglyoxal. Glycerone phosphate <=> Methylglyoxal + Orthophosphate (R01016, EC 4.2.3.3). Catalysed by methylglyoxal synthase: RSJ17_14195.
* (S)-Lactate <=> Lactoyl-CoA. Lactoyl-CoA + Propanoate <=> (S)-Lactate + Propanoyl-CoA (R01449, EC 2.8.3.1). Catalysed by propionate CoA-transferase: RSJ17_19060.
